A KEGG organism pathway
Organism: Flavobacterium humidisoli (Prokaryotes > Bacteria > Bacteroidota > Flavobacterium)
Projected from a reference pathway through KEGG orthologs, so not all of it need apply to this organism.

## Reaction sequence 1
1. L-Ornithine <=> L-Glutamate 5-semialdehyde. L-Ornithine + 2-Oxoglutarate <=> L-Glutamate 5-semialdehyde + L-Glutamate (R00667, EC 2.6.1.13). Catalysed by ornithine--oxo-acid transaminase: rocD (M0M44_21635).
2. L-Glutamate 5-semialdehyde <=> (S)-1-Pyrroline-5-carboxylate. L-Glutamate 5-semialdehyde <=> (S)-1-Pyrroline-5-carboxylate + H2O (R03314). Non-enzymatic.
3. (S)-1-Pyrroline-5-carboxylate <=> L-Proline. L-Proline + NAD+ <=> (S)-1-Pyrroline-5-carboxylate + NADH + H+ (R01248, EC 1.5.1.2). Catalysed by pyrroline-5-carboxylate reductase: proC (M0M44_04445). Alternatively: L-Proline + NADP+ <=> (S)-1-Pyrroline-5-carboxylate + NADPH + H+ (R01251, EC 1.5.1.2). Catalysed by pyrroline-5-carboxylate reductase: proC.
4. L-Proline => (S)-1-Pyrroline-5-carboxylate. L-Proline + Quinone <=> (S)-1-Pyrroline-5-carboxylate + Hydroquinone (R01253, EC 1.5.5.2). Catalysed by proline dehydrogenase: M0M44_17580.

## Reaction sequence 2
1. L-Glutamate => L-Glutamyl 5-phosphate. ATP + L-Glutamate <=> ADP + L-Glutamyl 5-phosphate (R00239, EC 2.7.2.11). Catalysed by glutamate 5-kinase: proB (M0M44_15185).
2. L-Glutamyl 5-phosphate => L-Glutamate 5-semialdehyde. L-Glutamate 5-semialdehyde + Orthophosphate + NADP+ <=> L-Glutamyl 5-phosphate + NADPH + H+ (R03313, EC 1.2.1.41). Catalysed by glutamate-5-semialdehyde dehydrogenase: M0M44_15180.
3. L-Glutamate 5-semialdehyde <=> (S)-1-Pyrroline-5-carboxylate. L-Glutamate 5-semialdehyde <=> (S)-1-Pyrroline-5-carboxylate + H2O (R03314). Non-enzymatic.
4. (S)-1-Pyrroline-5-carboxylate <=> L-Proline. Reaction R01251 (proC), as in step 3 of reaction sequence 1.

## Further reactions
* L-Arginine => Agmatine. L-Arginine <=> Agmatine + CO2 (R00566, EC 4.1.1.19). Catalysed by arginine decarboxylase: M0M44_17595.
* N4-Acetylaminobutanal => 4-Acetamidobutanoate. N4-Acetylaminobutanal + NAD+ + H2O <=> 4-Acetamidobutanoate + NADH + H+ (R05050, EC 1.2.1.3). Catalysed by aldehyde dehydrogenase (NAD+): M0M44_08405, M0M44_21900.
* L-Glutamate 5-semialdehyde => L-Glutamate. L-Glutamate 5-semialdehyde + NADP+ + H2O <=> L-Glutamate + NADPH + H+ (R13148, EC 1.2.1.88). Catalysed by 1-pyrroline-5-carboxylate dehydrogenase: pruA (M0M44_09060).
* Agmatine => N-Carbamoylputrescine. Agmatine + H2O <=> N-Carbamoylputrescine + Ammonia (R01416, EC 3.5.3.12). Catalysed by agmatine deiminase: M0M44_15265.
* N-Carbamoylputrescine => Putrescine. N-Carbamoylputrescine + H2O <=> Putrescine + CO2 + Ammonia (R01152, EC 3.5.1.53). Catalysed by N-carbamoylputrescine amidase: M0M44_15250.
* 4-Aminobutyraldehyde => 4-Aminobutanoate. 4-Aminobutyraldehyde + NADP+ + H2O <=> 4-Aminobutanoate + NADPH + H+ (R01986, EC 1.2.1.3). Catalysed by aldehyde dehydrogenase (NAD+): M0M44_08405, M0M44_21900.
* 4-Aminobutyraldehyde => 4-Aminobutanoate. 4-Aminobutyraldehyde + NAD+ + H2O <=> 4-Aminobutanoate + NADH + H+ (R02549, EC 1.2.1.3). Catalysed by aldehyde dehydrogenase (NAD+): M0M44_08405, M0M44_21900.
* Putrescine => N-Acetylputrescine. Acetyl-CoA + Putrescine <=> CoA + N-Acetylputrescine (R01154, EC 2.3.1.57). Catalysed by diamine N-acetyltransferase: M0M44_00065.
* L-Glutamate 5-semialdehyde => L-Glutamate. L-Glutamate 5-semialdehyde + NAD+ + H2O <=> L-Glutamate + NADH + H+ (R00245, EC 1.2.1.88). Catalysed by 1-pyrroline-5-carboxylate dehydrogenase: pruA.
* (S)-1-Pyrroline-5-carboxylate => L-Glutamate. (S)-1-Pyrroline-5-carboxylate + NAD+ + 2 H2O <=> L-Glutamate + NADH + H+ (R00707, EC 1.2.1.88). Catalysed by 1-pyrroline-5-carboxylate dehydrogenase: pruA.
* L-1-Pyrroline-3-hydroxy-5-carboxylate => Hydroxyproline. Hydroxyproline + NAD+ <=> L-1-Pyrroline-3-hydroxy-5-carboxylate + NADH + H+ (R03291, EC 1.5.1.2). Catalysed by pyrroline-5-carboxylate reductase: proC.
* L-1-Pyrroline-3-hydroxy-5-carboxylate => Hydroxyproline. Hydroxyproline + NADP+ <=> L-1-Pyrroline-3-hydroxy-5-carboxylate + NADPH + H+ (R03293, EC 1.5.1.2). Catalysed by pyrroline-5-carboxylate reductase: proC.
* L-4-Hydroxyglutamate semialdehyde => L-erythro-4-Hydroxyglutamate. L-erythro-4-Hydroxyglutamate + NADH + H+ <=> L-4-Hydroxyglutamate semialdehyde + NAD+ + H2O (R05051, EC 1.2.1.88). Catalysed by 1-pyrroline-5-carboxylate dehydrogenase: pruA.
* L-erythro-4-Hydroxyglutamate => (4R)-4-Hydroxy-2-oxoglutarate. L-erythro-4-Hydroxyglutamate + 2-Oxoglutarate <=> (4R)-4-Hydroxy-2-oxoglutarate + L-Glutamate (R05052, EC 2.6.1.1). Catalysed by aspartate aminotransferase: M0M44_09040, M0M44_12810.
* L-1-Pyrroline-3-hydroxy-5-carboxylate => L-erythro-4-Hydroxyglutamate. L-1-Pyrroline-3-hydroxy-5-carboxylate + NAD+ + 2 H2O <=> L-erythro-4-Hydroxyglutamate + NADH + H+ (R04444, EC 1.2.1.88). Catalysed by 1-pyrroline-5-carboxylate dehydrogenase: pruA.
* L-1-Pyrroline-3-hydroxy-5-carboxylate => L-erythro-4-Hydroxyglutamate. L-1-Pyrroline-3-hydroxy-5-carboxylate + NADP+ + 2 H2O <=> L-erythro-4-Hydroxyglutamate + NADPH + H+ (R04445, EC 1.2.1.88). Catalysed by 1-pyrroline-5-carboxylate dehydrogenase: pruA.
* Peptide => L-Proline. Peptide + H2O <=> L-Proline + Peptide (R00135, EC 3.4.11.5). Catalysed by proline iminopeptidase: M0M44_03300, M0M44_04995, M0M44_18770.

The pathway described above: Arginine and proline metabolism - Flavobacterium humidisoli
KEGG pathway fhu00330
Class: Metabolism > Amino acid metabolism

## Modules complete in this genome
* Proline biosynthesis, glutamate => proline (M00015)
* Proline degradation, proline => glutamate (M00970)
* Proline metabolism (M00972)
